Methylamine degradation in Corynebacterium kalinowskii

Class: One-carbon metabolism. Proteins placed by automatic annotation (unreviewed entries).

Other members. Genes: CKALI_02320 (A0A6B8VIH8)
